A KEGG organism pathway
Organism: Alexandromys fortis (reed vole) (Eukaryotes > Animals > Mammals > Rodents)
Derived from the reference map by orthology, which does not show that the pathway is active here.

Interactions and regulation (reference wiring, genes placed by orthology):
  Key: -> activation, -| inhibition, => induced expression, =| repressed expression, --- binding, -+- dissociation, ..> indirect effect, -/- lost interaction, ... state change.
  Ret/Ccdc6/Ncoa4 ..> Hras/Kras/Nras
  Hras/Kras/Nras -> Braf
  Braf -> Map2k1/Map2k2 (phosphorylation)
  Map2k1/Map2k2 -> Mapk1/Mapk3 (phosphorylation)
  Ntrk1 group (Ntrk1, Tpm3, Tpr, Tfg) ..> Hras/Kras/Nras
  Pparg/Pax8 --- Rxra/Rxrb/Rxrg
  Tp53 -/- Cdkn1a; Gadd45b/Gadd45a/Gadd45g; Bax; Bak1; Ddb2; Polk
  Ctnnb1 -+- Cdh1
  Ctnnb1 -> Tcf7 group (Tcf7, Tcf7l1, Tcf7l2, Lef1)
  Tcf7 group => Myc; Ccnd1

Genes:
  Ctnnb1 (126501053): catenin beta-1 [K02105]
  Bax (126488161): apoptosis regulator BAX [K02159]
  Tcf7 (126510979): transcription factor 7 isoform X1 [K02620]
  Hras (126498807): GTPase HRas [K02833]
  Ntrk1 (126486514): high affinity nerve growth factor receptor [K03176; EC 2.7.10.1]
  Polk (126508481): DNA polymerase kappa [K03511; EC 2.7.7.7]
  Braf (126505149): serine/threonine-protein kinase B-raf isoform X1 [K04365; EC 2.7.11.1]
  Map2k1 (126507499): dual specificity mitogen-activated protein kinase kinase 1 isoform X1 [K04368; EC 2.7.12.2]
  Map2k2 (126489299): dual specificity mitogen-activated protein kinase kinase 2 isoform X1 [K04369; EC 2.7.12.2]
  Mapk1 (126489023): mitogen-activated protein kinase 1 [K04371; EC 2.7.11.24]
  Mapk3 (126515955): mitogen-activated protein kinase 3 [K04371; EC 2.7.11.24]
  Myc (126503554): myc proto-oncogene protein [K04377]
  Gadd45b (126489353): growth arrest and DNA-damage-inducible protein [K04402]
  Gadd45a (126493354): growth arrest and DNA-damage-inducible protein [K04402]
  Gadd45g (126503041): growth arrest and DNA-damage-inducible protein [K04402]
  Tp53 (126513928): cellular tumor antigen p53 isoform X1 [K04451]
  Tcf7l1 (126493279): transcription factor 7-like 1 isoform X1 [K04490]
  Tcf7l2 (126505923): transcription factor 7-like 2 isoform X1 [K04491]
  Lef1 (126509833): lymphoid enhancer-binding factor 1 isoform X1 [K04492]
  Ccnd1 (126498427): G1/S-specific cyclin-D1 [K04503]
  Ret (126505488): proto-oncogene tyrosine-protein kinase receptor Ret isoform X1 [K05126; EC 2.7.10.1]
  Cdh1 (126502689): cadherin 1, type 1, E-cadherin [K05689]
  Cdkn1a (126502125): cyclin-dependent kinase inhibitor 1A [K06625]
  Kras (126515221): GTPase KRas isoform X1 [K07827]
  Nras (126510868): GTPase NRas [K07828]
  Rxra (126509214): LOW QUALITY PROTEIN: retinoic acid receptor RXR-alpha [K08524]
  Rxrb (126499653): retinoic acid receptor RXR-beta isoform X1 [K08525]
  Rxrg (126511271): retinoic acid receptor RXR-gamma isoform X1 [K08526]
  Pparg (126505512): peroxisome proliferator-activated receptor gamma isoform X1 [K08530]
  Ccdc6 (126500404): coiled-coil domain-containing protein 6 [K09288]
  Ncoa4 (126500586): nuclear receptor coactivator 4 [K09289]
  Tpm3 (126516128): tropomyosin alpha-3 chain isoform X1 [K09290]
  Tpr (126514197): nucleoprotein TPR [K09291]
  Tfg (126505686): protein TFG [K09292]
  Pax8 (126500222): paired box protein Pax-8 isoform X1 [K09293]
  Ddb2 (126489766): DNA damage-binding protein 2 isoform X1 [K10140]
  Bak1 (126499837): Bcl-2 homologous antagonist/killer [K14021]

This pathway is Thyroid cancer - Alexandromys fortis (reed vole).
KEGG pathway mfot05216
Class: Human Diseases > Cancer: specific types
